A KEGG organism pathway
Organism: Prevotella herbatica (Prokaryotes > Bacteria > Bacteroidota > Prevotella)
Projected from a reference pathway through KEGG orthologs, so not all of it need apply to this organism.

## Reaction sequence 1
(1) Tetrahydrofolate <=> 5,10-Methylenetetrahydrofolate. 5,10-Methylenetetrahydrofolate + Glycine + H2O <=> Tetrahydrofolate + L-Serine (R00945, EC 2.1.2.1). Catalysed by glycine hydroxymethyltransferase: glyA (prwr041_23600).
(2) 5,10-Methylenetetrahydrofolate <=> 5,10-Methenyltetrahydrofolate. 5,10-Methylenetetrahydrofolate + NADP+ <=> 5,10-Methenyltetrahydrofolate + NADPH (R01220, EC 1.5.1.5). Catalysed by methylenetetrahydrofolate dehydrogenase (NADP+) / methenyltetrahydrofolate cyclohydrolase: folD (prwr041_01600).
(3) 5,10-Methenyltetrahydrofolate <=> 10-Formyltetrahydrofolate. 5,10-Methenyltetrahydrofolate + H2O <=> 10-Formyltetrahydrofolate + H+ (R01655, EC 3.5.4.9). Catalysed by methylenetetrahydrofolate dehydrogenase (NADP+) / methenyltetrahydrofolate cyclohydrolase: folD.
(4) 10-Formyltetrahydrofolate <=> Tetrahydrofolate. Tetrahydrofolate + Formate + ATP <=> ADP + Orthophosphate + 10-Formyltetrahydrofolate (R00943, EC 6.3.4.3). Catalysed by formate--tetrahydrofolate ligase: fhs (prwr041_04740).

## Further reactions
L-Methionine => S-Adenosyl-L-methionine. Orthophosphate + Diphosphate + S-Adenosyl-L-methionine <=> ATP + L-Methionine + H2O (R00177, EC 2.5.1.6). Catalysed by S-adenosylmethionine synthetase: metK (prwr041_09960).
5-Methyltetrahydrofolate <=> Tetrahydrofolate. 5-Methyltetrahydrofolate + L-Homocysteine <=> Tetrahydrofolate + L-Methionine (R00946, EC 2.1.1.13). Catalysed by 5-methyltetrahydrofolate--homocysteine methyltransferase: prwr041_26400.
Dihydrofolate <=> Tetrahydrofolate. Tetrahydrofolate + NAD+ <=> Dihydrofolate + NADH + H+ (R00936, EC 1.5.1.3). Catalysed by dihydrofolate reductase: prwr041_18120.
Dihydrofolate <=> Tetrahydrofolate. Tetrahydrofolate + NADP+ <=> Dihydrofolate + NADPH + H+ (R00939, EC 1.5.1.3). Catalysed by dihydrofolate reductase: prwr041_18120.
5,10-Methylenetetrahydrofolate <=> Tetrahydrofolate. 5,10-Methylenetetrahydrofolate + dUMP + NADPH + H+ <=> Tetrahydrofolate + dTMP + NADP+ (R06613, EC 2.1.1.148). Catalysed by thymidylate synthase (FAD): prwr041_23650.
5,10-Methylenetetrahydrofolate => 5-Methyltetrahydrofolate. 5-Methyltetrahydrofolate + NAD+ <=> 5,10-Methylenetetrahydrofolate + NADH + H+ (R07168, EC 1.5.1.54). Catalysed by methylenetetrahydrofolate reductase (NADH): prwr041_16780.
Folinic acid => 5,10-Methenyltetrahydrofolate. ATP + Folinic acid + H+ <=> ADP + Orthophosphate + 5,10-Methenyltetrahydrofolate (R02301, EC 6.3.3.2). Catalysed by 5-formyltetrahydrofolate cyclo-ligase: prwr041_20160.
5,10-Methenyltetrahydrofolate => Tetrahydrofolate. 5'-Phosphoribosylglycinamide + 5,10-Methenyltetrahydrofolate + H2O <=> 5'-Phosphoribosyl-N-formylglycinamide + Tetrahydrofolate (R04326, EC 2.1.2.2). Catalysed by phosphoribosylglycinamide formyltransferase 1: purN (prwr041_22820).
10-Formyltetrahydrofolate => Tetrahydrofolate. 10-Formyltetrahydrofolate + H2O <=> Formate + Tetrahydrofolate (R00944, EC 3.5.1.10). Catalysed by formyltetrahydrofolate deformylase: purU (prwr041_00340).
10-Formyltetrahydrofolate <=> Tetrahydrofolate. 10-Formyltetrahydrofolate + 5'-Phosphoribosylglycinamide <=> Tetrahydrofolate + 5'-Phosphoribosyl-N-formylglycinamide (R04325, EC 2.1.2.2). Catalysed by phosphoribosylglycinamide formyltransferase 1: purN.
10-Formyltetrahydrofolate <=> Tetrahydrofolate. 10-Formyltetrahydrofolate + 1-(5'-Phosphoribosyl)-5-amino-4-imidazolecarboxamide <=> Tetrahydrofolate + 1-(5'-Phosphoribosyl)-5-formamido-4-imidazolecarboxamide (R04560, EC 2.1.2.3). Catalysed by phosphoribosylaminoimidazolecarboxamide formyltransferase / IMP cyclohydrolase: prwr041_15890.
Folate => Tetrahydrofolate. Tetrahydrofolate + 2 NAD+ <=> Folate + 2 NADH + 2 H+ (R00937, EC 1.5.1.3). Catalysed by dihydrofolate reductase: prwr041_18120.
Folate => Tetrahydrofolate. Tetrahydrofolate + 2 NADP+ <=> Folate + 2 NADPH + 2 H+ (R00940, EC 1.5.1.3). Catalysed by dihydrofolate reductase: prwr041_18120.
Folate <=> Dihydrofolate. Dihydrofolate + NAD+ <=> Folate + NADH + H+ (R02235, EC 1.5.1.3). Catalysed by dihydrofolate reductase: prwr041_18120.
Folate <=> Dihydrofolate. Dihydrofolate + NADP+ <=> Folate + NADPH + H+ (R02236, EC 1.5.1.3). Catalysed by dihydrofolate reductase: prwr041_18120.

This pathway is One carbon pool by folate - Prevotella herbatica.
KEGG pathway pher00670
Class: Metabolism > Metabolism of cofactors and vitamins

## Modules complete in this genome
C1-unit interconversion, prokaryotes (M00140)
